A KEGG organism pathway
Organism: Hibiscus syriacus (Rose-of-Sharon) (Eukaryotes > Plants > Eudicots > Mallow family)
The steps and any description are KEGG's general ones. This genome's genes are matched to them by orthology.

[Reactions]
* 2-Oxo-3-hydroxy-4-phosphobutanoate <=> O-Phospho-4-hydroxy-L-threonine. O-Phospho-4-hydroxy-L-threonine + 2-Oxoglutarate <=> 2-Oxo-3-hydroxy-4-phosphobutanoate + L-Glutamate (R05085, EC 2.6.1.52). Catalysed by phosphoserine aminotransferase: 120152462, 120163131, 120183807.
* Pyridoxine phosphate => Pyridoxal phosphate. Pyridoxine phosphate + Oxygen <=> Hydrogen peroxide + Pyridoxal phosphate (R00278, EC 1.4.3.5). Catalysed by pyridoxamine 5'-phosphate oxidase: 120186202, 120188937; pyridoxal 5'-phosphate synthase / NAD(P)H-hydrate epimerase: 120118510, 120176797.
* D-Ribose 5-phosphate + D-Glyceraldehyde 3-phosphate + L-Glutamine => Pyridoxal phosphate. D-Ribose 5-phosphate + D-Glyceraldehyde 3-phosphate + L-Glutamine <=> Pyridoxal phosphate + L-Glutamate + 3 H2O + Orthophosphate (R10089, EC 4.3.3.6). Catalysed by pyridoxal 5'-phosphate synthase pdxS subunit: 120125954, 120129806, 120133340, 120137368, 120143106, 120150817, 120169778, 120190267, 120193986, 120201014; pyridoxal 5'-phosphate synthase pdxT subunit: 120132046, 120150089, 120156995, 120192758.
* O-Phospho-4-hydroxy-L-threonine => 4-Hydroxy-L-threonine. O-Phospho-4-hydroxy-L-threonine + H2O <=> 4-Hydroxy-L-threonine + Orthophosphate (R05086, EC 4.2.3.1). Catalysed by threonine synthase: 120157087, 120166591, 120218783.
* Pyridoxine <=> Pyridoxal. Pyridoxine + NADP+ <=> Pyridoxal + NADPH + H+ (R01708, EC 1.1.1.65). Catalysed by pyridoxine 4-dehydrogenase: 120117467, 120207851.
* Pyridoxal => Pyridoxal phosphate. ATP + Pyridoxal <=> ADP + Pyridoxal phosphate (R00174, EC 2.7.1.35). Catalysed by pyridoxine kinase: 120196882, 120206899, 120212099.
* Pyridoxal phosphate => Pyridoxal. Pyridoxal phosphate + H2O <=> Pyridoxal + Orthophosphate (R00173, EC 3.1.3.74). Catalysed by pyridoxal phosphate phosphatase PHOSPHO2: 120131746, 120131864, 120133323, 120134002, 120137604, 120148567, 120154758, 120166436, 120179683, 120190379, 120193863, 120194112, 120194484, 120210249.
* Pyridoxine <=> Pyridoxal. Pyridoxine + Oxygen <=> Pyridoxal + Hydrogen peroxide (R01711, EC 1.4.3.5). Catalysed by pyridoxamine 5'-phosphate oxidase: 120186202, 120188937; pyridoxal 5'-phosphate synthase / NAD(P)H-hydrate epimerase: 120118510, 120176797.
* Pyridoxine => Pyridoxine phosphate. ATP + Pyridoxine <=> ADP + Pyridoxine phosphate (R01909, EC 2.7.1.35). Catalysed by pyridoxine kinase: 120196882, 120206899, 120212099.
* Pyridoxine phosphate => Pyridoxine. Pyridoxine + Orthophosphate <=> Pyridoxine phosphate + H2O (R01911, EC 3.1.3.74). Catalysed by pyridoxal phosphate phosphatase PHOSPHO2: 120131746, 120131864, 120133323, 120134002, 120137604, 120148567, 120154758, 120166436, 120179683, 120190379, 120193863, 120194112, 120194484, 120210249.
* Pyridoxamine phosphate => Pyridoxal phosphate. Pyridoxamine phosphate + H2O + Oxygen <=> Pyridoxal phosphate + Ammonia + Hydrogen peroxide (R00277, EC 1.4.3.5). Catalysed by pyridoxamine 5'-phosphate oxidase: 120186202, 120188937; pyridoxal 5'-phosphate synthase / NAD(P)H-hydrate epimerase: 120118510, 120176797.
* Pyridoxamine <=> Pyridoxal. Pyridoxamine + H2O + Oxygen <=> Pyridoxal + Ammonia + Hydrogen peroxide (R01710, EC 1.4.3.5). Catalysed by pyridoxamine 5'-phosphate oxidase: 120186202, 120188937; pyridoxal 5'-phosphate synthase / NAD(P)H-hydrate epimerase: 120118510, 120176797.
* Pyridoxamine => Pyridoxamine phosphate. ATP + Pyridoxamine <=> ADP + Pyridoxamine phosphate (R02493, EC 2.7.1.35). Catalysed by pyridoxine kinase: 120196882, 120206899, 120212099.
* Pyridoxamine phosphate => Pyridoxamine. Pyridoxamine + Orthophosphate <=> Pyridoxamine phosphate + H2O (R02494, EC 3.1.3.74). Catalysed by pyridoxal phosphate phosphatase PHOSPHO2: 120131746, 120131864, 120133323, 120134002, 120137604, 120148567, 120154758, 120166436, 120179683, 120190379, 120193863, 120194112, 120194484, 120210249.

The pathway described above: Vitamin B6 metabolism - Hibiscus syriacus (Rose-of-Sharon)
KEGG pathway hsyr00750
Class: Metabolism > Metabolism of cofactors and vitamins

[Modules complete in this genome]
* Pyridoxal phosphate biosynthesis, R5P + glyceraldehyde-3P + glutamine => pyridoxal-P (M00916)
